One subsystem of EMBL GEMs Mycobacterium lepromatosis Mx1 22A, a genome-scale metabolic model of Mycobacterium lepromatosis Mx1 22A: 80 reactions and 67 genes.
The model file names no subsystems; reactions are grouped by the subsystem or pathway that their identifiers have in BiGG, VMH, KEGG or MetaCyc, so a group may be only a fragment of its pathway.

reaction | equation | compartment | EC | gene rule | PMID
4-amino-4-deoxychorismate synthase | Chorismate + L-Glutamine → 4-amino-4-deoxychorismate + L-Glutamate | cytosol | 2.6.1.85 | WP_045842179.1 and WP_045842352.1 | -
4-aminobenzoate synthase | 4-amino-4-deoxychorismate → 4-Aminobenzoate + H+ + Pyruvate | cytosol | 4.1.3.38 | WP_045842516.1 | -
Dihydropteroate synthase | 4-Aminobenzoate + 6-hydroxymethyl-dihydropterin pyrophosphate → Dihydropteroate + Diphosphate | cytosol | 2.5.1.15 | WP_045842334.1 or WP_045842879.1 | -
Dihydrofolate synthase | ATP + Dihydropteroate + L-Glutamate → ADP + 7,8-Dihydrofolate + H+ + Phosphate | cytosol | 6.3.2.17 | WP_045843178.1 | -
Dihydrofolate reductase | 7,8-Dihydrofolate + H+ + NADPH ⇌ NADP+ + 5,6,7,8-Tetrahydrofolate | cytosol | 1.5.1.3 | WP_045843214.1 | -
1-deoxy-D-xylulose 5-phosphate synthase | Glyceraldehyde 3-phosphate + H+ + Pyruvate → CO2 + 1-deoxy-D-xylulose 5-phosphate | cytosol | 2.2.1.7 | WP_045842857.1 | -
1-deoxy-D-xylulose reductoisomerase | 1-deoxy-D-xylulose 5-phosphate + H+ + NADPH → 2-C-methyl-D-erythritol 4-phosphate + NADP+ | cytosol | 1.1.1.267 | WP_045843247.1 | -
2-C-methyl-D-erythritol 4-phosphate cytidylyltransferase | 2-C-methyl-D-erythritol 4-phosphate + CTP + H+ → 4-(cytidine 5'-diphospho)-2-C-methyl-D-erythritol + Diphosphate | cytosol | 2.7.7.60 | WP_045842406.1 | -
4-(cytidine 5'-diphospho)-2-C-methyl-D-erythritol kinase | 4-(cytidine 5'-diphospho)-2-C-methyl-D-erythritol + ATP → 2-phospho-4-(cytidine 5'-diphospho)-2-C-methyl-D-erythritol + ADP + H+ | cytosol | 2.7.1.148 | WP_045842370.1 | -
2-C-methyl-D-erythritol 2,4-cyclodiphosphate synthase | 2-phospho-4-(cytidine 5'-diphospho)-2-C-methyl-D-erythritol → 2-C-methyl-D-erythritol 2,4-cyclodiphosphate + CMP | cytosol | 4.6.1.12 | WP_045842407.1 | -
2C-methyl-D-erythritol 2,4 cyclodiphosphate dehydratase | 2-C-methyl-D-erythritol 2,4-cyclodiphosphate + NADH → 1-hydroxy-2-methyl-2-(E)-butenyl 4-diphosphate + H2O + NAD+ | cytosol | - | WP_045843241.1 | -
1-hydroxy-2-methyl-2-(E)-butenyl 4-diphosphate reductase (dmpp) | H+ + 1-hydroxy-2-methyl-2-(E)-butenyl 4-diphosphate + NADH → Dimethylallyl diphosphate + H2O + NAD+ | cytosol | 1.17.1.2 | WP_045843116.1 or WP_045843510.1 | -
Dimethylallyltranstransferase | Dimethylallyl diphosphate + Isopentenyl diphosphate → Geranyl diphosphate + Diphosphate | cytosol | 2.5.1.1 | - | -
Geranyltranstransferase | Geranyl diphosphate + Isopentenyl diphosphate → Farnesyl diphosphate + Diphosphate | cytosol | 2.5.1.10 | WP_045843854.1 | -
Octaprenyl pyrophosphate synthase | Farnesyl diphosphate + 5 Isopentenyl diphosphate → All-trans-Octaprenyl diphosphate + 5 Diphosphate | cytosol | 2.5.1.90 | WP_082082423.1 | -
1,4-dihydroxy-2-naphthoate octaprenyltransferase | 1,4-Dihydroxy-2-naphthoate + All-trans-Octaprenyl diphosphate → 2-Demethylmenaquinone 8 + CO2 + H+ + Diphosphate | cytosol | - | WP_045843842.1 | -
S-adenosylmethione:2-demethylmenaquinone methyltransferase | 2-Demethylmenaquinone 8 + S-Adenosyl-L-methionine → S-Adenosyl-L-homocysteine + H+ + Menaquinone 8 | cytosol | - | WP_045842214.1 or WP_045842552.1 | -
1-hydroxy-2-methyl-2-(E)-butenyl 4-diphosphate reductase (ipdp) | H+ + 1-hydroxy-2-methyl-2-(E)-butenyl 4-diphosphate + NADH → H2O + Isopentenyl diphosphate + NAD+ | cytosol | 1.17.1.2 | WP_045843116.1 or WP_045843510.1 | -
Thiazole phosphate synthesis | ATP + L-Cysteine + 1-deoxy-D-xylulose 5-phosphate + L-Tyrosine → 4-Methyl-5-(2-phosphoethyl)-thiazole + L-Alanine + AMP + CO2 + H+ + H2O + Diphosphate + 4-Hydroxy-benzyl alcohol | cytosol | - | WP_045842391.1 or WP_045842392.1 | -
Thiamine-phosphate diphosphorylase | 2-Methyl-4-amino-5-hydroxymethylpyrimidine diphosphate + 4-Methyl-5-(2-phosphoethyl)-thiazole + H+ → Diphosphate + Thiamin monophosphate | cytosol | 2.5.1.3 | WP_045842393.1 | -
Thiamine-phosphate kinase | ATP + Thiamin monophosphate → ADP + Thiamine diphosphate | cytosol | 2.7.4.16 | WP_045843325.1 | -
2-oxoglutarate decarboxylase | 2-Oxoglutarate + H+ + Thiamine diphosphate → CO2 + Succinate semialdehyde-thiamin diphosphate anion | cytosol | 4.1.1.71 | WP_045843706.1 | -
2-succinyl-6-hydroxy-2,4-cyclohexadiene 1-carboxylate synthase | Isochorismate + Succinate semialdehyde-thiamin diphosphate anion → 2-Succinyl-6-hydroxy-2,4-cyclohexadiene-1-carboxylate + Pyruvate + Thiamine diphosphate | cytosol | - | WP_045843706.1 | -
O-succinylbenzoate-CoA synthase | 2-Succinyl-6-hydroxy-2,4-cyclohexadiene-1-carboxylate → H2O + O-Succinylbenzoate | cytosol | 4.2.1.113 | WP_045843705.1 | -
O-succinylbenzoate-CoA ligase | ATP + CoA + O-Succinylbenzoate → AMP + Diphosphate + O-Succinylbenzoyl-CoA | cytosol | 6.2.1.26 | WP_082082422.1 | -
Naphthoate synthase | O-Succinylbenzoyl-CoA → CoA + 1,4-Dihydroxy-2-naphthoate | cytosol | 4.1.3.36 | WP_045843704.1 | -
Glutamyl-tRNA synthetase | ATP + L-Glutamate + TRNA (Glu) → AMP + L-Glutamyl-tRNA(Glu) + Diphosphate | cytosol | 6.1.1.24 | - | -
Glutamyl-tRNA reductase | L-Glutamyl-tRNA(Glu) + H+ + NADPH → L-Glutamate 1-semialdehyde + NADP+ + TRNA (Glu) | cytosol | 1.2.1.70 | WP_045843817.1 | -
Glutamate-1-semialdehyde aminotransferase | L-Glutamate 1-semialdehyde ⇌ 5-Amino-4-oxopentanoate | cytosol | 5.4.3.8 | WP_045843809.1 | -
Porphobilinogen synthase | 2 5-Amino-4-oxopentanoate → H+ + 2 H2O + Porphobilinogen | cytosol | 4.2.1.24 | WP_045843814.1 | -
Hydroxymethylbilane synthase | H2O + 4 Porphobilinogen → Hydroxymethylbilane + 4 Ammonium | cytosol | 4.3.1.8 | WP_082082438.1 | -
Uroporphyrinogen-III synthase | Hydroxymethylbilane → H2O + Uroporphyrinogen III | cytosol | 4.2.1.75 | WP_045843815.1 | -
Uroporphyrinogen decarboxylase (uroporphyrinogen III) | 4 H+ + Uroporphyrinogen III → 4 CO2 + Coproporphyrinogen III | cytosol | 4.1.1.37 | WP_045842859.1 | -
Coproporphyrinogen oxidase (O2 required) | Coproporphyrinogen III + 2 H+ + O2 → 2 CO2 + 2 H2O + Protoporphyrinogen IX | cytosol | 1.3.3.3 | WP_045842610.1 | -
Protoporphyrinogen oxidase (aerobic) | 1.5 O2 + Protoporphyrinogen IX → 3 H2O + Protoporphyrin | cytosol | 1.3.3.4 | WP_045842860.1 | -
Ferrochelatase | Fe2+ + Protoporphyrin → 2 H+ + Protoheme | cytosol | 4.99.1.1 | WP_045843406.1 | -
O-Phospho-4-hydroxy-L-threonine:2-oxoglutarate aminotransferase | L-Glutamate + 2-Oxo-3-hydroxy-4-phosphobutanoate ⇌ 2-Oxoglutarate + O-Phospho-4-hydroxy-L-threonine | cytosol | 2.6.1.52 | WP_045843633.1 | -
4-Hydroxy-L-threonine synthase | H2O + O-Phospho-4-hydroxy-L-threonine → 4-Hydroxy-L-threonine + Phosphate | cytosol | 4.2.3.1 | WP_045842925.1 | -
4-Hydroxy-L-threonine kinase | 4-Hydroxy-L-threonine + ATP → ADP + H+ + O-Phospho-4-hydroxy-L-threonine | cytosol | 2.7.1 | - | -
S-adenosylmethione:2-demthylmenaquinole methyltransferase (menaquinone 8) | 2-Demethylmenaquinol 8 + S-Adenosyl-L-methionine → S-Adenosyl-L-homocysteine + H+ + Menaquinol 8 | cytosol | 2.1.1.163 | WP_045842552.1 | -
Aspartate 1-decarboxylase | L-Aspartate + H+ → Beta-Alanine + CO2 | cytosol | 4.1.1.15 | WP_045842341.1 | -
Pantothenate synthase | Beta-Alanine + ATP + (R)-Pantoate → AMP + H+ + (R)-Pantothenate + Diphosphate | cytosol | 6.3.2.1 | WP_045842340.1 | -
Pantothenate kinase | ATP + (R)-Pantothenate → D-4'-Phosphopantothenate + ADP + H+ | cytosol | 2.7.1.33 | WP_045842342.1 or WP_045843518.1 | -
Phosphopantothenate-cysteine ligase | D-4'-Phosphopantothenate + CTP + L-Cysteine → N-((R)-4-Phosphopantothenoyl)-L-cysteine + CMP + H+ + Diphosphate | cytosol | 6.3.2.5 | WP_045842548.1 | -
Phosphopantothenoylcysteine decarboxylase | N-((R)-4-Phosphopantothenoyl)-L-cysteine + H+ → CO2 + Pantetheine 4'-phosphate | cytosol | 4.1.1.36 | WP_045842548.1 | -
Pantetheine-phosphate adenylyltransferase | ATP + H+ + Pantetheine 4'-phosphate → Dephospho-CoA + Diphosphate | cytosol | 2.7.7.3 | WP_045843304.1 | -
Dephospho-CoA kinase | ATP + Dephospho-CoA → ADP + CoA + H+ | cytosol | 2.7.1.24 | WP_045843117.1 | -
L-aspartate oxidase | L-Aspartate + Fumarate → H+ + Iminoaspartate + Succinate | cytosol | 1.5.99 | WP_045842990.1 | -
Quinolinate synthase | Dihydroxyacetone phosphate + Iminoaspartate → 2 H2O + Phosphate + Quinolinate | cytosol | 2.5.1.72 | WP_045842989.1 | -
Nicotinate-nucleotide diphosphorylase (carboxylating) | 2 H+ + 5-Phospho-alpha-D-ribose 1-diphosphate + Quinolinate → CO2 + Nicotinate D-ribonucleotide + Diphosphate | cytosol | 2.4.2.19 | WP_045842991.1 | -
Biotin synthase (ala-L producing) | L-Cysteine + Dethiobiotin → L-Alanine + Biotin + 2 H+ | cytosol | - | WP_045842986.1 | -
Biotin synthase | Dethiobiotin + 2 Sulfur ⇌ Biotin + Hydrogen sulfide | cytosol | 2.8.1.6 | WP_045842986.1 | -
Chorismate pyruvate lyase | Chorismate → 4-Hydroxybenzoate + Pyruvate | cytosol | 4.1.3.40 | WP_045842274.1 | -
3,4-Dihydroxy-2-butanone-4-phosphate synthase | D-Ribulose 5-phosphate → 3,4-dihydroxy-2-butanone 4-phosphate + Formate + H+ | cytosol | 4.1.99.12 | - | -
Riboflavin synthase | 4-(1-D-Ribitylamino)-5-aminouracil + 3,4-dihydroxy-2-butanone 4-phosphate → 6,7-Dimethyl-8-(1-D-ribityl)lumazine + 2 H2O + Phosphate | cytosol | 2.5.1.78 | WP_045842557.1 and WP_045842558.1 | -
Riboflavin synthase | 2 6,7-Dimethyl-8-(1-D-ribityl)lumazine → 4-(1-D-Ribitylamino)-5-aminouracil + Riboflavin | cytosol | 2.5.1.9 | WP_045842557.1 and WP_045842558.1 | -
Riboflavin kinase | ATP + Riboflavin → ADP + FMN + H+ | cytosol | 2.7.1.26 | WP_082082332.1 | -
FMN adenylyltransferase | ATP + FMN + H+ → FAD + Diphosphate | cytosol | 2.7.7.2 | WP_082082332.1 | -
Erythrose 4-phosphate dehydrogenase | D-Erythrose 4-phosphate + H2O + NAD+ ⇌ 4-Phospho-D-erythronate + 2 H+ + NADH | cytosol | 1.2.1.72 | - | -
Erythronate 4-phosphate (4per) dehydrogenase | 4-Phospho-D-erythronate + NAD+ ⇌ H+ + NADH + 2-Oxo-3-hydroxy-4-phosphobutanoate | cytosol | 1.1.1.290 | - | -
GTP cyclohydrolase I | GTP + H2O → 2-Amino-4-hydroxy-6-(erythro-1,2,3-trihydroxypropyl)dihydropteridine triphosphate + Formate + H+ | cytosol | 3.5.4.16 | WP_045842333.1 | -
Dihydroneopterin triphosphate pyrophosphatase | 2-Amino-4-hydroxy-6-(erythro-1,2,3-trihydroxypropyl)dihydropteridine triphosphate + H2O → Dihydroneopterin monophosphate + H+ + Diphosphate | cytosol | 3.6.1.67 | WP_045842704.1 or WP_045844018.1 | -
Dihydroneopterin monophosphate dephosphorylase | Dihydroneopterin monophosphate + H2O → Dihydroneopterin + Phosphate | cytosol | 3.6.1.- | WP_045842704.1 | -
Dihydroneopterin aldolase reversible | Dihydroneopterin ⇌ 6-hydroxymethyl dihydropterin + Glycolaldehyde | cytosol | 4.1.2.25 | WP_045842335.1 | -
6-hydroxymethyl-dihydropterin pyrophosphokinase | 6-hydroxymethyl dihydropterin + ATP → 6-hydroxymethyl-dihydropterin pyrophosphate + AMP + H+ | cytosol | 2.7.6.3 | - | -
GTP cyclohydrolase II (25drapp) | GTP + 3 H2O → 2,5-Diamino-6-(ribosylamino)-4-(3H)-pyrimidinone 5'-phosphate + Formate + 2 H+ + Diphosphate | cytosol | 3.5.4.25 | - | -
Diaminohydroxyphosphoribosylaminopryrimidine deaminase (25drapp) | 2,5-Diamino-6-(ribosylamino)-4-(3H)-pyrimidinone 5'-phosphate + H+ + H2O → 5-Amino-6-(5'-phosphoribosylamino)uracil + Ammonium | cytosol | 3.5.4.26 | WP_045842554.1 | -
5-amino-6-(5-phosphoribosylamino)uracil reductase | 5-Amino-6-(5'-phosphoribosylamino)uracil + H+ + NADPH → 5-Amino-6-(5'-phosphoribitylamino)uracil + NADP+ | cytosol | 1.1.1.193 | WP_045843078.1 | -
Pyrimidine phosphatase | 5-Amino-6-(5'-phosphoribitylamino)uracil + H2O → 4-(1-D-Ribitylamino)-5-aminouracil + Phosphate | cytosol | 3.1.3.- | - | -
GTP diphosphokinase | ATP + GTP → AMP + Guanosine 3'-diphosphate 5'-triphosphate + H+ | cytosol | 2.7.6.5 | WP_045842509.1 | -
Guanosine 3'-diphosphate 5'-triphosphate 3'-diphosphatase | Guanosine 3'-diphosphate 5'-triphosphate + H2O → GTP + Diphosphate | cytosol | 3.1.7.2 | - | -
Hydroxymethylpyrimidine kinase (ATP) | 4-Amino-5-hydroxymethyl-2-methylpyrimidine + ATP → 4-Amino-2-methyl-5-phosphomethylpyrimidine + ADP + H+ | cytosol | 2.7.1.49 | WP_045842390.1 | -
Phosphomethylpyrimidine kinase | 4-Amino-2-methyl-5-phosphomethylpyrimidine + ATP → 2-Methyl-4-amino-5-hydroxymethylpyrimidine diphosphate + ADP | cytosol | 2.7.4.7 | WP_045842390.1 | -
Isochorismate synthase | Chorismate ⇌ Isochorismate | cytosol | 5.4.4.2 | WP_045842723.1 | -
3-methyl-2-oxobutanoate hydroxymethyltransferase | 3-Methyl-2-oxobutanoate + H2O + 5,10-Methylenetetrahydrofolate → 2-Dehydropantoate + 5,6,7,8-Tetrahydrofolate | cytosol | 2.1.2.11 | WP_045843295.1 | -
2-dehydropantoate 2-reductase | 2-Dehydropantoate + H+ + NADPH → NADP+ + (R)-Pantoate | cytosol | 1.1.1.169 | - | -
NAD diphosphatase | H2O + NAD+ → AMP + 2 H+ + NMN | cytosol | 3.6.1.9 | WP_045843334.1 | -
Nicotinamide-nucleotide adenylyltransferase | ATP + H+ + NMN → NAD+ + Diphosphate | cytosol | 2.7.7.18 | - | -
NAD kinase | ATP + NAD+ → ADP + H+ + NADP+ | cytosol | 2.7.1.23 | WP_045843091.1 | -
Ribosylnicotinamide kinase | ATP + N Ribosylnicotinamide C11H15N2O5 → ADP + H+ + NMN | cytosol | 2.7.1.22 | WP_045842401.1 | -

Subsystem: Cofactor and Prosthetic Group Biosynthesis